A KEGG organism pathway
Organism: Clostridium estertheticum (Prokaryotes > Bacteria > Clostridia > Clostridium)
Genes are placed on KEGG's reference pathway by orthology. The organism may not use every step.

[Reactions]
* 4-Aminobutanoate <=> Succinate semialdehyde. 4-Aminobutanoate + 2-Oxoglutarate <=> Succinate semialdehyde + L-Glutamate (R01648, EC 2.6.1.19). Catalysed by 4-aminobutyrate aminotransferase / (S)-3-amino-2-methylpropionate transaminase / 5-aminovalerate transaminase: A7L45_11945.
* L-Glutamate <=> Ammonia + 2-Oxoglutarate. L-Glutamate + NADP+ + H2O <=> 2-Oxoglutarate + Ammonia + NADPH + H+ (R00248, EC 1.4.1.13, 1.4.1.4). Catalysed by glutamate dehydrogenase (NADP+): A7L45_10145; glutamate synthase (NADPH) large chain: A7L45_10215; glutamate synthase (NADPH) small chain: A7L45_01635, gltD (A7L45_10210).
* L-Glutamine + 2-Oxoglutarate => L-Glutamate. 2 L-Glutamate + NADP+ <=> L-Glutamine + 2-Oxoglutarate + NADPH + H+ (R00114, EC 1.4.1.13). Catalysed by glutamate synthase (NADPH) large chain: A7L45_10215; glutamate synthase (NADPH) small chain: A7L45_01635, gltD.
* L-Glutamate => L-Glutamine. ATP + L-Glutamate + Ammonia <=> ADP + Orthophosphate + L-Glutamine (R00253, EC 6.3.1.2). Catalysed by glutamine synthetase: A7L45_00790.
* L-Glutamine => Ammonia + L-Glutamate. L-Glutamine + H2O <=> L-Glutamate + Ammonia (R00256, EC 6.3.5.5). Catalysed by carbamoyl-phosphate synthase large subunit: A7L45_10790; carbamoyl-phosphate synthase small subunit: A7L45_10785.
* L-Glutamine => Carbamoyl phosphate. 2 ATP + L-Glutamine + HCO3- + H2O <=> 2 ADP + Orthophosphate + L-Glutamate + Carbamoyl phosphate (R00575, EC 6.3.5.5). Catalysed by carbamoyl-phosphate synthase large subunit: A7L45_10790; carbamoyl-phosphate synthase small subunit: A7L45_10785.
* L-Glutamine => D-Glucosamine 6-phosphate. L-Glutamine + D-Fructose 6-phosphate <=> L-Glutamate + D-Glucosamine 6-phosphate (R00768, EC 2.6.1.16). Catalysed by glutamine---fructose-6-phosphate transaminase (isomerizing): A7L45_20660.
* L-Glutamine => 5-Phosphoribosylamine. 5-Phosphoribosylamine + Diphosphate + L-Glutamate <=> L-Glutamine + 5-Phospho-alpha-D-ribose 1-diphosphate + H2O (R01072, EC 2.4.2.14). Catalysed by amidophosphoribosyltransferase: A7L45_14930.
* Pyruvate => L-Alanine. L-Alanine + NAD+ + H2O <=> Pyruvate + Ammonia + NADH + H+ (R00396, EC 1.4.1.1). Catalysed by alanine dehydrogenase: A7L45_05475.
* L-Aspartate <=> Oxaloacetate. L-Aspartate + 2-Oxoglutarate <=> Oxaloacetate + L-Glutamate (R00355, EC 2.6.1.1). Catalysed by aspartate aminotransferase: A7L45_12820, A7L45_12885; aspartate aminotransferase: A7L45_04795.
* L-Aspartate => Oxaloacetate. L-Aspartate + H2O + Oxygen <=> Oxaloacetate + Ammonia + Hydrogen peroxide (R00357, EC 1.4.3.16). Catalysed by L-aspartate oxidase: A7L45_15705.
* L-Aspartate => L-Alanine. L-Aspartate <=> L-Alanine + CO2 (R00397, EC 4.1.1.12). Catalysed by aspartate 4-decarboxylase: A7L45_04535.
* L-Asparagine => L-Aspartate. L-Asparagine + H2O <=> L-Aspartate + Ammonia (R00485, EC 3.5.1.1). Catalysed by L-asparaginase: A7L45_13320.
* L-Aspartate => Fumarate. L-Aspartate <=> Fumarate + Ammonia (R00490, EC 4.3.1.1). Catalysed by aspartate ammonia-lyase: A7L45_03525.
* L-Aspartate <=> L-Asparagine. ATP + L-Aspartate + L-Glutamine + H2O <=> AMP + Diphosphate + L-Asparagine + L-Glutamate (R00578, EC 6.3.5.4). Catalysed by asparagine synthase (glutamine-hydrolysing): A7L45_08480, A7L45_19765.
* L-Aspartate => N6-(1,2-Dicarboxyethyl)-AMP. GTP + IMP + L-Aspartate <=> GDP + Orthophosphate + N6-(1,2-Dicarboxyethyl)-AMP (R01135, EC 6.3.4.4). Catalysed by adenylosuccinate synthase: A7L45_21790.
* N6-(1,2-Dicarboxyethyl)-AMP => Fumarate. N6-(1,2-Dicarboxyethyl)-AMP <=> Fumarate + AMP (R01083, EC 4.3.2.2). Catalysed by adenylosuccinate lyase: A7L45_10950.
* L-Aspartate => N-Carbamoyl-L-aspartate. Carbamoyl phosphate + L-Aspartate <=> Orthophosphate + N-Carbamoyl-L-aspartate (R01397, EC 2.1.3.2). Catalysed by aspartate carbamoyltransferase catalytic subunit: A7L45_19205; aspartate carbamoyltransferase regulatory subunit: A7L45_19200.
* L-Aspartate => N-(L-Arginino)succinate. ATP + L-Citrulline + L-Aspartate <=> AMP + Diphosphate + N-(L-Arginino)succinate (R01954, EC 6.3.4.5). Catalysed by argininosuccinate synthase: A7L45_10810.
* N-(L-Arginino)succinate => Fumarate. N-(L-Arginino)succinate <=> Fumarate + L-Arginine (R01086, EC 4.3.2.1). Catalysed by argininosuccinate lyase: A7L45_10815.

Name of this pathway: Alanine, aspartate and glutamate metabolism - Clostridium estertheticum
KEGG pathway ceu00250
Class: Metabolism > Amino acid metabolism
